Protein modification > phosphorylation > TKL protein kinase superfamily > RLCK-VII receptor-like protein kinase families > receptor-like protein kinase (RLCK-VIIb)
Cardamine hirsuta, MapMan bin assignment (PLAZA 5.0)

Identifier: 18.4.1.37.2
Parent bin: Protein modification > phosphorylation > TKL protein kinase superfamily > RLCK-VII receptor-like protein kinase families

Genes assigned to this bin (1):
- CARHR024330
